nucleobase ascorbate transport I

Organism: Zea mays NC350
Source: MaizeGDB_E2P2_NC350 E2P2 pathway table (computationally predicted pathway/genome database)

Identifier: PWY-6237
Pathway class: Transport
References: PMID 11283348, 8721750

Summary (from the reference record of this pathway):
Nucleobase derivatives play important roles in cell energization, senescence, and defense reactions. Nucelobase metabolism is compartmentalized extensively and that suggests that several nucleobase transporters with distinct specificities function in different membranes. The Atpup1 gene was identified from Arabidopsis thaliana. Atpup1 was shown to be a a purine transporter by complementation tests in yeast mutants. Nucleobase transporters have been reported in microbes and fungi and belong to NAT family (nucleobase ascorbate transporters. In Zea mays 13 genes have been identified. Leaf permease 1 is a NAT gene known to play a physiological role in chloroplast development and membrane integrity of Zea mays [PMID 8721750]. It transports uric acid–xanthine with high efficiency [PMID 11283348].

Steps:
1. urate + H+ => urate + H+ (TRANS-RXN-207; transport across a membrane, sides not stored in this copy)
   no enzyme is linked to this step in the database
2. urate + NADH + H+ <=> xanthine + NAD+ + H2O (EC 1.17.1.4; RXN0-901)
   enzyme: xanthine dehydrogenase, encoded by Zm00036ab003520, Zm00036ab021330, Zm00036ab300490
3. xanthine + H+ => xanthine + H+ (TRANS-RXN-206; transport across a membrane, sides not stored in this copy)
   no enzyme is linked to this step in the database

Genes (3): Zm00036ab003520, Zm00036ab021330, Zm00036ab300490
